Lysine biosynthesis - Ruminococcus albus
KEGG pathway ral00300
Organism: Ruminococcus albus (Prokaryotes > Bacteria > Clostridia > Ruminococcus)
Derived from the reference map by orthology, which does not show that the pathway is active here.
Only part of this genome's gene assignments is listed here.
Class: Metabolism > Amino acid metabolism

## Lysine biosynthesis, DAP dehydrogenase pathway, aspartate => lysine (module M00526, complete in this genome)
1) L-Aspartate => 4-Phospho-L-aspartate. ATP + L-Aspartate <=> ADP + 4-Phospho-L-aspartate (R00480, EC 2.7.2.4). Catalysed by aspartate kinase: Rumal_2085.
2) 4-Phospho-L-aspartate => L-Aspartate 4-semialdehyde. L-Aspartate 4-semialdehyde + Orthophosphate + NADP+ <=> 4-Phospho-L-aspartate + NADPH + H+ (R02291, EC 1.2.1.11). Catalysed by aspartate-semialdehyde dehydrogenase: Rumal_2228.
3) L-Aspartate 4-semialdehyde => (2S,4S)-4-Hydroxy-2,3,4,5-tetrahydrodipicolinate. L-Aspartate 4-semialdehyde + Pyruvate <=> (2S,4S)-4-Hydroxy-2,3,4,5-tetrahydrodipicolinate + H2O (R10147, EC 4.3.3.7). Catalysed by 4-hydroxy-tetrahydrodipicolinate synthase: Rumal_2226.
4) (2S,4S)-4-Hydroxy-2,3,4,5-tetrahydrodipicolinate => 2,3,4,5-Tetrahydrodipicolinate. 2,3,4,5-Tetrahydrodipicolinate + NAD+ + H2O <=> (2S,4S)-4-Hydroxy-2,3,4,5-tetrahydrodipicolinate + NADH + H+ (R04198, EC 1.17.1.8). Catalysed by 4-hydroxy-tetrahydrodipicolinate reductase: Rumal_2225. Alternatively: 2,3,4,5-Tetrahydrodipicolinate + NADP+ + H2O <=> (2S,4S)-4-Hydroxy-2,3,4,5-tetrahydrodipicolinate + NADPH + H+ (R04199, EC 1.17.1.8). Catalysed by 4-hydroxy-tetrahydrodipicolinate reductase: Rumal_2225.
5) 2,3,4,5-Tetrahydrodipicolinate => L-2-Amino-6-oxoheptanedioate. L-2-Amino-6-oxoheptanedioate <=> 2,3,4,5-Tetrahydrodipicolinate + H2O (R04336). Non-enzymatic.
6) L-2-Amino-6-oxoheptanedioate <=> meso-2,6-Diaminoheptanedioate. meso-2,6-Diaminoheptanedioate + NADP+ + H2O <=> L-2-Amino-6-oxoheptanedioate + Ammonia + NADPH + H+ (R02755, EC 1.4.1.16). Catalysed by diaminopimelate dehydrogenase: Rumal_1291.
7) meso-2,6-Diaminoheptanedioate => L-Lysine. meso-2,6-Diaminoheptanedioate <=> L-Lysine + CO2 (R00451, EC 4.1.1.20). Catalysed by diaminopimelate decarboxylase: Rumal_1039, Rumal_3962.

## Lysine biosynthesis, succinyl-DAP pathway, aspartate => lysine (module M00016, partly present)
1) L-Aspartate => 4-Phospho-L-aspartate. Reaction R00480 (Rumal_2085), as in step 1 of module M00526.
2) 4-Phospho-L-aspartate => L-Aspartate 4-semialdehyde. Reaction R02291 (Rumal_2228), as in step 2 of module M00526.
3) L-Aspartate 4-semialdehyde => (2S,4S)-4-Hydroxy-2,3,4,5-tetrahydrodipicolinate. Reaction R10147 (Rumal_2226), as in step 3 of module M00526.
4) (2S,4S)-4-Hydroxy-2,3,4,5-tetrahydrodipicolinate => 2,3,4,5-Tetrahydrodipicolinate. Reaction R04198 (Rumal_2225), as in step 4 of module M00526. Alternatively: Reaction R04199 (Rumal_2225), as in step 4 of module M00526.
5) 2,3,4,5-Tetrahydrodipicolinate => N-Succinyl-2-L-amino-6-oxoheptanedioate. Reaction R04365.
6) N-Succinyl-2-L-amino-6-oxoheptanedioate <=> N-Succinyl-LL-2,6-diaminoheptanedioate. N-Succinyl-LL-2,6-diaminoheptanedioate + 2-Oxoglutarate <=> N-Succinyl-2-L-amino-6-oxoheptanedioate + L-Glutamate (R04475, EC 2.6.1.17). Catalysed by acetylornithine/N-succinyldiaminopimelate aminotransferase: Rumal_2081.
7) N-Succinyl-LL-2,6-diaminoheptanedioate => LL-2,6-Diaminoheptanedioate. N-Succinyl-LL-2,6-diaminoheptanedioate + H2O <=> Succinate + LL-2,6-Diaminoheptanedioate (R02734, EC 3.5.1.18). Catalysed by succinyl-diaminopimelate desuccinylase: Rumal_1286.
8) LL-2,6-Diaminoheptanedioate <=> meso-2,6-Diaminoheptanedioate. Reaction R02735.
9) meso-2,6-Diaminoheptanedioate => L-Lysine. Reaction R00451 (Rumal_1039, Rumal_3962), as in step 7 of module M00526.

## Further reactions
- 2,3,4,5-Tetrahydrodipicolinate <=> LL-2,6-Diaminoheptanedioate. LL-2,6-Diaminoheptanedioate + 2-Oxoglutarate <=> 2,3,4,5-Tetrahydrodipicolinate + L-Glutamate + H2O (R07613, EC 2.6.1.83). Catalysed by LL-diaminopimelate aminotransferase: Rumal_1487.
- meso-2,6-Diaminoheptanedioate => UDP-N-acetylmuramoyl-L-alanyl-gamma-D-glutamyl-meso-2,6-diaminopimelate. ATP + UDP-N-acetylmuramoyl-L-alanyl-D-glutamate + meso-2,6-Diaminoheptanedioate <=> ADP + Orthophosphate + UDP-N-acetylmuramoyl-L-alanyl-gamma-D-glutamyl-meso-2,6-diaminopimelate (R02788, EC 6.3.2.13). Catalysed by UDP-N-acetylmuramoyl-L-alanyl-D-glutamate--2,6-diaminopimelate ligase: Rumal_3048.
- UDP-N-acetylmuramoyl-L-alanyl-gamma-D-glutamyl-meso-2,6-diaminopimelate => UDP-N-acetylmuramoyl-L-alanyl-D-glutamyl-6-carboxy-L-lysyl-D-alanyl-D-alanine. ATP + UDP-N-acetylmuramoyl-L-alanyl-gamma-D-glutamyl-meso-2,6-diaminopimelate + D-Alanyl-D-alanine <=> ADP + Orthophosphate + UDP-N-acetylmuramoyl-L-alanyl-D-glutamyl-6-carboxy-L-lysyl-D-alanyl-D-alanine (R04617, EC 6.3.2.10). Catalysed by UDP-N-acetylmuramoyl-tripeptide--D-alanyl-D-alanine ligase: Rumal_3049.
- L-Homoserine <=> L-Aspartate 4-semialdehyde. L-Homoserine + NAD+ <=> L-Aspartate 4-semialdehyde + NADH + H+ (R01773, EC 1.1.1.3). Catalysed by homoserine dehydrogenase: Rumal_3157.
- L-Homoserine <=> L-Aspartate 4-semialdehyde. L-Homoserine + NADP+ <=> L-Aspartate 4-semialdehyde + NADPH + H+ (R01775, EC 1.1.1.3). Catalysed by homoserine dehydrogenase: Rumal_3157.

## Modules complete in this genome
- Lysine biosynthesis, DAP dehydrogenase pathway, aspartate => lysine (M00526)
